Folate transport and metabolism - Filifactor alocis
KEGG pathway faa04981
Organism: Filifactor alocis (Prokaryotes > Bacteria > Clostridia > Filifactor)
Derived from the reference map by orthology, which does not show that the pathway is active here.
Only part of this genome's gene assignments is listed here.
Class: Organismal Systems > Digestive system

Genes:
thyA (HMPREF0389_01115): thymidylate synthase [K00560; EC 2.1.1.45]
glyA (HMPREF0389_00429): glycine hydroxymethyltransferase [K00600; EC 2.1.2.1]
HMPREF0389_00523: 5-formyltetrahydrofolate cyclo-ligase [K01934; EC 6.3.3.2]
